A KEGG organism pathway
Organism: Weissella paramesenteroides (Prokaryotes > Bacteria > Bacilli > Weissella)
Genes are placed on KEGG's reference pathway by orthology. The organism may not use every step.

Reactions
- L-Leucine <=> 4-Methyl-2-oxopentanoate. L-Leucine + 2-Oxoglutarate <=> 4-Methyl-2-oxopentanoate + L-Glutamate (R01090, EC 2.6.1.42). Catalysed by branched-chain amino acid aminotransferase: CO680_07780.
- Enzyme N6-(dihydrolipoyl)lysine => Enzyme N6-(lipoyl)lysine. Enzyme N6-(dihydrolipoyl)lysine + NAD+ <=> Enzyme N6-(lipoyl)lysine + NADH + H+ (R07618, EC 1.8.1.4). Catalysed by dihydrolipoyl dehydrogenase: lpdA (CO680_03120).
- (2S,3S)-3-Hydroxy-2-methylbutanoyl-CoA <=> 2-Methylacetoacetyl-CoA. (2S,3S)-3-Hydroxy-2-methylbutanoyl-CoA + NAD+ <=> 2-Methylacetoacetyl-CoA + NADH + H+ (R04203, EC 1.1.1.35). Catalysed by 3-hydroxyacyl-CoA dehydrogenase: CO680_05650, CO680_07355.
- Acetyl-CoA + Acetoacetyl-CoA => (S)-3-Hydroxy-3-methylglutaryl-CoA. (S)-3-Hydroxy-3-methylglutaryl-CoA + CoA <=> Acetyl-CoA + H2O + Acetoacetyl-CoA (R01978, EC 2.3.3.10). Catalysed by hydroxymethylglutaryl-CoA synthase: CO680_02470.
- (S)-3-Hydroxyisobutyrate <=> (S)-Methylmalonate semialdehyde. (S)-3-Hydroxyisobutyrate + NAD+ <=> (S)-Methylmalonate semialdehyde + NADH + H+ (R05066, EC 1.1.1.31). Catalysed by 3-hydroxyisobutyrate dehydrogenase: CO680_07420.
- L-Valine <=> 3-Methyl-2-oxobutanoic acid. L-Valine + 2-Oxoglutarate <=> 3-Methyl-2-oxobutanoic acid + L-Glutamate (R01214, EC 2.6.1.42). Catalysed by branched-chain amino acid aminotransferase: CO680_07780.
- L-Isoleucine <=> (S)-3-Methyl-2-oxopentanoic acid. L-Isoleucine + 2-Oxoglutarate <=> (S)-3-Methyl-2-oxopentanoic acid + L-Glutamate (R02199, EC 2.6.1.42). Catalysed by branched-chain amino acid aminotransferase: CO680_07780.

The pathway described above: Valine, leucine and isoleucine degradation - Weissella paramesenteroides
KEGG pathway wpa00280
Class: Metabolism > Amino acid metabolism
